EMBL GEMs Nonlabens marinus S1 08: Cell Envelope Biosynthesis
Organism: Nonlabens marinus S1 08
112 reactions and 41 genes.
The model file names no subsystems; reactions are grouped by the subsystem or pathway that their identifiers have in BiGG, VMH, KEGG or MetaCyc, so a group may be only a fragment of its pathway.

1. 3-oxoacyl-[acyl-carrier-protein] reductase (n-C4:0) (3OAR40), EC 1.1.1.100
   Acetoacetyl-ACP + H+ + NADPH <=> (3R)-3-Hydroxyacyl-[acyl-carrier protein] + NADP+  (cytosol)
   Genes: WP_041496065.1 or WP_041496727.1 or WP_041497257.1 or WP_041497282.1

2. 3-hydroxyacyl-[acyl-carrier-protein] dehydratase (n-C4:0) (3HAD40), EC 4.2.1.58
   (3R)-3-Hydroxyacyl-[acyl-carrier protein] => But-2-enoyl-[acyl-carrier protein] + H2O  (cytosol)
   Genes: WP_041496810.1

3. Enoyl-[acyl-carrier-protein] reductase (NADH) (n-C4:0) (EAR40x), EC 2.3.1.-
   But-2-enoyl-[acyl-carrier protein] + H+ + NADH => Butyryl-ACP (n-C4:0ACP) + NAD+  (cytosol)
   Genes: WP_041494814.1 or WP_041496409.1

4. 3-oxoacyl-[acyl-carrier-protein] synthase (n-C6:0) (3OAS60), EC 2.3.1.86
   Butyryl-ACP (n-C4:0ACP) + H+ + Malonyl-[acyl-carrier protein] => 3-Oxohexanoyl-[acyl-carrier protein] + Acyl carrier protein + CO2  (cytosol)
   Genes: WP_041495307.1 or WP_041496807.1 or WP_041496812.1 or WP_041497443.1

5. 3-oxoacyl-[acyl-carrier-protein] reductase (n-C6:0) (3OAR60), EC 2.3.1.86
   3-Oxohexanoyl-[acyl-carrier protein] + H+ + NADPH <=> (R)-3-Hydroxyhexanoyl-[acyl-carrier protein] + NADP+  (cytosol)
   Genes: WP_041496065.1 or WP_041496727.1 or WP_041497257.1 or WP_041497282.1

6. 3-hydroxyacyl-[acyl-carrier-protein] dehydratase (n-C6:0) (3HAD60), EC 4.2.1.59
   (R)-3-Hydroxyhexanoyl-[acyl-carrier protein] => H2O + Trans-Hex-2-enoyl-[acyl-carrier protein]  (cytosol)
   Genes: WP_041496810.1

7. Enoyl-[acyl-carrier-protein] reductase (NADH) (n-C6:0) (EAR60x), EC 2.3.1.-
   H+ + NADH + Trans-Hex-2-enoyl-[acyl-carrier protein] => Hexanoyl-ACP (n-C6:0ACP) + NAD+  (cytosol)
   Genes: WP_041494814.1 or WP_041496409.1

8. 3-oxoacyl-[acyl-carrier-protein] synthase (n-C8:0) (3OAS80), EC 2.3.1.86
   H+ + Hexanoyl-ACP (n-C6:0ACP) + Malonyl-[acyl-carrier protein] => 3-Oxooctanoyl-[acyl-carrier protein] + Acyl carrier protein + CO2  (cytosol)
   Genes: WP_041495307.1 or WP_041496807.1 or WP_041496812.1 or WP_041497443.1

9. 3-oxoacyl-[acyl-carrier-protein] reductase (n-C8:0) (3OAR80), EC 2.3.1.86
   3-Oxooctanoyl-[acyl-carrier protein] + H+ + NADPH <=> (R)-3-Hydroxyoctanoyl-[acyl-carrier protein] + NADP+  (cytosol)
   Genes: WP_041496065.1 or WP_041496727.1 or WP_041497257.1 or WP_041497282.1

10. 3-hydroxyacyl-[acyl-carrier-protein] dehydratase (n-C8:0) (3HAD80), EC 4.2.1.59
   (R)-3-Hydroxyoctanoyl-[acyl-carrier protein] => H2O + Trans-Oct-2-enoyl-[acyl-carrier protein]  (cytosol)
   Genes: WP_041496810.1

11. Enoyl-[acyl-carrier-protein] reductase (NADH) (n-C8:0) (EAR80x), EC 2.3.1.-
   H+ + NADH + Trans-Oct-2-enoyl-[acyl-carrier protein] => NAD+ + Octanoyl-ACP (n-C8:0ACP)  (cytosol)
   Genes: WP_041494814.1 or WP_041496409.1

12. 3-oxoacyl-[acyl-carrier-protein] synthase (n-C10:0) (3OAS100), EC 2.3.1.86
   H+ + Malonyl-[acyl-carrier protein] + Octanoyl-ACP (n-C8:0ACP) => 3-Oxodecanoyl-[acyl-carrier protein] + Acyl carrier protein + CO2  (cytosol)
   Genes: WP_041495307.1 or WP_041496807.1 or WP_041496812.1 or WP_041497443.1

13. 3-oxoacyl-[acyl-carrier-protein] reductase (n-C10:0) (3OAR100), EC 2.3.1.86
   3-Oxodecanoyl-[acyl-carrier protein] + H+ + NADPH <=> (R)-3-Hydroxydecanoyl-[acyl-carrier protein] + NADP+  (cytosol)
   Genes: WP_041496065.1 or WP_041496727.1 or WP_041497257.1 or WP_041497282.1

14. 3-hydroxyacyl-[acyl-carrier-protein] dehydratase (n-C10:0) (3HAD100), EC 4.2.1.59
   (R)-3-Hydroxydecanoyl-[acyl-carrier protein] => H2O + Trans-Dec-2-enoyl-[acyl-carrier protein]  (cytosol)
   Genes: WP_041496810.1

15. Enoyl-[acyl-carrier-protein] reductase (NADH) (n-C10:0) (EAR100x), EC 2.3.1.-
   H+ + NADH + Trans-Dec-2-enoyl-[acyl-carrier protein] => Decanoyl-ACP (n-C10:0ACP) + NAD+  (cytosol)
   Genes: WP_041494814.1 or WP_041496409.1

16. 3-oxoacyl-[acyl-carrier-protein] synthase (n-C12:0) (3OAS120), EC 2.3.1.86
   Decanoyl-ACP (n-C10:0ACP) + H+ + Malonyl-[acyl-carrier protein] => 3-Oxododecanoyl-[acyl-carrier protein] + Acyl carrier protein + CO2  (cytosol)
   Genes: WP_041495307.1 or WP_041496807.1 or WP_041496812.1 or WP_041497443.1

17. 3-oxoacyl-[acyl-carrier-protein] reductase (n-C12:0) (3OAR120), EC 2.3.1.86
   3-Oxododecanoyl-[acyl-carrier protein] + H+ + NADPH <=> (R)-3-Hydroxydodecanoyl-[acyl-carrier protein] + NADP+  (cytosol)
   Genes: WP_041496065.1 or WP_041496727.1 or WP_041497257.1 or WP_041497282.1

18. 3-hydroxyacyl-[acyl-carrier-protein] dehydratase (n-C12:0) (3HAD120), EC 4.2.1.59
   (R)-3-Hydroxydodecanoyl-[acyl-carrier protein] => H2O + Trans-Dodec-2-enoyl-[acyl-carrier protein]  (cytosol)
   Genes: WP_041496810.1

19. Enoyl-[acyl-carrier-protein] reductase (NADH) (n-C12:0) (EAR120x), EC 2.3.1.-
   H+ + NADH + Trans-Dodec-2-enoyl-[acyl-carrier protein] => Dodecanoyl-ACP (n-C12:0ACP) + NAD+  (cytosol)
   Genes: WP_041494814.1 or WP_041496409.1

20. 3-oxoacyl-[acyl-carrier-protein] synthase (n-C14:0) (3OAS140), EC 2.3.1.86
   Dodecanoyl-ACP (n-C12:0ACP) + H+ + Malonyl-[acyl-carrier protein] => 3-Oxotetradecanoyl-[acyl-carrier protein] + Acyl carrier protein + CO2  (cytosol)
   Genes: WP_041495307.1 or WP_041496807.1 or WP_041496812.1 or WP_041497443.1

21. 3-oxoacyl-[acyl-carrier-protein] reductase (n-C14:0) (3OAR140), EC 2.3.1.86
   3-Oxotetradecanoyl-[acyl-carrier protein] + H+ + NADPH <=> (R)-3-Hydroxytetradecanoyl-[acyl-carrier protein] + NADP+  (cytosol)
   Genes: WP_041496065.1 or WP_041496727.1 or WP_041497257.1 or WP_041497282.1

22. 3-hydroxyacyl-[acyl-carrier-protein] dehydratase (n-C14:0) (3HAD140), EC 4.2.1.59
   (R)-3-Hydroxytetradecanoyl-[acyl-carrier protein] => H2O + Trans-Tetradec-2-enoyl-[acyl-carrier protein]  (cytosol)
   Genes: WP_041496810.1

23. Enoyl-[acyl-carrier-protein] reductase (NADH) (n-C14:0) (EAR140x), EC 2.3.1.-
   H+ + NADH + Trans-Tetradec-2-enoyl-[acyl-carrier protein] => Myristoyl-ACP (n-C14:0ACP) + NAD+  (cytosol)
   Genes: WP_041494814.1 or WP_041496409.1

24. 3-oxoacyl-[acyl-carrier-protein] synthase (n-C16:0) (3OAS160), EC 2.3.1.86
   H+ + Malonyl-[acyl-carrier protein] + Myristoyl-ACP (n-C14:0ACP) => 3-Oxohexadecanoyl-[acyl-carrier protein] + Acyl carrier protein + CO2  (cytosol)
   Genes: WP_041495307.1 or WP_041496807.1 or WP_041496812.1 or WP_041497443.1

25. 3-oxoacyl-[acyl-carrier-protein] reductase (n-C16:0) (3OAR160), EC 2.3.1.86
   3-Oxohexadecanoyl-[acyl-carrier protein] + H+ + NADPH <=> R-3-hydroxypalmitoyl-[acyl-carrier protein] + NADP+  (cytosol)
   Genes: WP_041496065.1 or WP_041496727.1 or WP_041497257.1 or WP_041497282.1

26. 3-hydroxyacyl-[acyl-carrier-protein] dehydratase (n-C16:0) (3HAD160), EC 4.2.1.59
   R-3-hydroxypalmitoyl-[acyl-carrier protein] => H2O + Trans-Hexadec-2-enoyl-[acyl-carrier protein]  (cytosol)
   Genes: WP_041496810.1

27. Enoyl-[acyl-carrier-protein] reductase (NADH) (n-C16:0) (EAR160x), EC 1.3.1.9
   H+ + NADH + Trans-Hexadec-2-enoyl-[acyl-carrier protein] => NAD+ + Palmitoyl-ACP (n-C16:0ACP)  (cytosol)
   Genes: WP_041494814.1 or WP_041496409.1

28. 3-oxoacyl-[acyl-carrier-protein] synthase (n-C18:0) (3OAS180), EC 2.3.1.41
   H+ + Malonyl-[acyl-carrier protein] + Palmitoyl-ACP (n-C16:0ACP) => 3-Oxooctadecanoyl-[acyl-carrier protein] + Acyl carrier protein + CO2  (cytosol)
   Genes: WP_041495307.1 or WP_041496807.1 or WP_041496812.1 or WP_041497443.1

29. 3-oxoacyl-[acyl-carrier-protein] reductase (n-C18:0) (3OAR180), EC 1.1.1.100
   3-Oxooctadecanoyl-[acyl-carrier protein] + H+ + NADPH <=> (R)-3-Hydroxyoctadecanoyl-[acyl-carrier protein] + NADP+  (cytosol)
   Genes: WP_041496065.1 or WP_041496727.1 or WP_041497257.1 or WP_041497282.1

30. 3-hydroxyacyl-[acyl-carrier-protein] dehydratase (n-C18:0) (3HAD180), EC 4.2.1.61
   (R)-3-Hydroxyoctadecanoyl-[acyl-carrier protein] => H2O + Trans-octadec-2-enoyl-[acyl-carrier protein]  (cytosol)
   Genes: WP_041496810.1

31. Enoyl-[acyl-carrier-protein] reductase (NADH) (n-C18:0) (EAR180x), EC 1.3.1.9
   H+ + NADH + Trans-octadec-2-enoyl-[acyl-carrier protein] => NAD+ + Octadecanoyl-ACP (n-C18:0ACP)  (cytosol)
   Genes: WP_041494814.1 or WP_041496409.1

32. Enoyl-[acyl-carrier-protein] reductase (NADPH) (n-C18:0) (EAR180y), EC 1.3.1.10
   H+ + NADPH + Trans-octadec-2-enoyl-[acyl-carrier protein] => NADP+ + Octadecanoyl-ACP (n-C18:0ACP)  (cytosol)
   Genes: WP_041496409.1

33. Acyl-[acyl-carrier-protein] synthetase (n-C14:0) (AACPS1), EC 6.2.1.20
   Acyl carrier protein + ATP + Tetradecanoate (n-C14:0) => AMP + Myristoyl-ACP (n-C14:0ACP) + Diphosphate  (cytosol)

34. Fatty-acyl-ACP hydrolase (FA140ACPHi), EC 3.1.2.14
   H2O + Myristoyl-ACP (n-C14:0ACP) => Acyl carrier protein + H+ + Tetradecanoate (n-C14:0)  (cytosol)
   Genes: WP_041497702.1

35. Acyl-[acyl-carrier-protein] synthetase  (n-C14:1) (AACPS2), EC 6.2.1.20
   Acyl carrier protein + ATP + Tetradecenoate (n-C14:1) => AMP + Diphosphate + Cis-tetradec-7-enoyl-[acyl-carrier protein] (n-C14:1)  (cytosol)

36. 3-oxoacyl-[acyl-carrier-protein] synthase (n-C16:1) (3OAS161), EC 2.3.1.41
   H+ + Malonyl-[acyl-carrier protein] + Cis-tetradec-7-enoyl-[acyl-carrier protein] (n-C14:1) => 3-oxo-cis-palm-9-eoyl-[acyl-carrier protein] + Acyl carrier protein + CO2  (cytosol)
   Genes: WP_041495307.1 or WP_041496807.1 or WP_041496812.1 or WP_041497443.1

37. 3-oxoacyl-[acyl-carrier-protein] reductase (n-C16:1) (3OAR161), EC 1.1.1.100
   3-oxo-cis-palm-9-eoyl-[acyl-carrier protein] + H+ + NADPH => (R)-3-hydroxy-cis-palm-9-eoyl-[acyl-carrier protein] + NADP+  (cytosol)
   Genes: WP_041496065.1 or WP_041496727.1 or WP_041497257.1 or WP_041497282.1

38. 3-hydroxyacyl-[acyl-carrier-protein] dehydratase (n-C16:1) (3HAD161), EC 4.2.1.61
   (R)-3-hydroxy-cis-palm-9-eoyl-[acyl-carrier protein] => H2O + Trans-3-cis-9-palmitoleoyl-[acyl-carrier protein]  (cytosol)
   Genes: WP_041496810.1

39. Enoyl-[acyl-carrier-protein] reductase (NADH) (n-C16:1) (EAR161x), EC 1.3.1.9
   H+ + NADH + Trans-3-cis-9-palmitoleoyl-[acyl-carrier protein] => Cis-hexadec-9-enoyl-[acyl-carrier protein] (n-C16:1) + NAD+  (cytosol)
   Genes: WP_041494814.1 or WP_041496409.1

40. 3-oxoacyl-[acyl-carrier-protein] synthase (n-C18:1) (3OAS181), EC 2.3.1.179
   H+ + Cis-hexadec-9-enoyl-[acyl-carrier protein] (n-C16:1) + Malonyl-[acyl-carrier protein] => 3-oxo-cis-vacc-11-enoyl-[acyl-carrier protein] + Acyl carrier protein + CO2  (cytosol)
   Genes: WP_041495307.1 or WP_041496807.1 or WP_041497443.1

41. 3-oxoacyl-[acyl-carrier-protein] reductase (n-C18:1) (3OAR181), EC 1.1.1.100
   3-oxo-cis-vacc-11-enoyl-[acyl-carrier protein] + H+ + NADPH => (R)-3-hydroxy-cis-vacc-11-enoyl-[acyl-carrier protein] + NADP+  (cytosol)
   Genes: WP_041496065.1 or WP_041496727.1 or WP_041497257.1 or WP_041497282.1

42. 3-hydroxyacyl-[acyl-carrier-protein] dehydratase (n-C18:1) (3HAD181), EC 4.2.1.61
   (R)-3-hydroxy-cis-vacc-11-enoyl-[acyl-carrier protein] => H2O + Trans-3-cis-11-vacceoyl-[acyl-carrier protein]  (cytosol)
   Genes: WP_041496810.1

43. Enoyl-[acyl-carrier-protein] reductase (NADH) (n-C18:1) (EAR181x), EC 1.3.1.9
   H+ + NADH + Trans-3-cis-11-vacceoyl-[acyl-carrier protein] => NAD+ + Cis-octadec-11-enoyl-[acyl-carrier protein] (n-C18:1)  (cytosol)
   Genes: WP_041494814.1 or WP_041496409.1

44. Enoyl-[acyl-carrier-protein] reductase (NADPH) (n-C18:1) (EAR181y), EC 1.3.1.10
   H+ + NADPH + Trans-3-cis-11-vacceoyl-[acyl-carrier protein] => NADP+ + Cis-octadec-11-enoyl-[acyl-carrier protein] (n-C18:1)  (cytosol)
   Genes: WP_041496409.1

45. Acyl-[acyl-carrier-protein] synthetase  (n-C16:1) (AACPS4)
   Acyl carrier protein + ATP + Hexadecenoate (n-C16:1) => AMP + Cis-hexadec-9-enoyl-[acyl-carrier protein] (n-C16:1) + Diphosphate  (cytosol)

46. Fatty-acyl-ACP hydrolase (FA161ACPHi), EC 3.1.2.14
   H2O + Cis-hexadec-9-enoyl-[acyl-carrier protein] (n-C16:1) => Acyl carrier protein + H+ + Hexadecenoate (n-C16:1)  (cytosol)
   Genes: WP_041497702.1

47. Acyl-[acyl-carrier-protein] synthetase  (n-C10:0) (AACPS8), EC 6.2.1.20
   Acyl carrier protein + ATP + Decanoate (n-C10:0) => AMP + Decanoyl-ACP (n-C10:0ACP) + Diphosphate  (cytosol)

48. Fatty-acyl-ACP hydrolase (FA100ACPHi), EC 3.1.2.21
   Decanoyl-ACP (n-C10:0ACP) + H2O => Acyl carrier protein + Decanoate (n-C10:0) + H+  (cytosol)
   Genes: WP_041497702.1

49. Acyl-[acyl-carrier-protein] synthetase  (n-C8:0) (AACPS9), EC 6.2.1.
   Acyl carrier protein + ATP + Octanoate (n-C8:0) => AMP + Octanoyl-ACP (n-C8:0ACP) + Diphosphate  (cytosol)

50. Fatty-acyl-ACP hydrolase (FA80ACPHi), EC 3.1.2.21
   H2O + Octanoyl-ACP (n-C8:0ACP) => Acyl carrier protein + H+ + Octanoate (n-C8:0)  (cytosol)
   Genes: WP_041497702.1

51. Enoyl-[acyl-carrier-protein] reductase (NADPH) (n-C16:1) (EAR161y), EC 1.3.1.10
   H+ + NADPH + Trans-3-cis-9-palmitoleoyl-[acyl-carrier protein] => Cis-hexadec-9-enoyl-[acyl-carrier protein] (n-C16:1) + NADP+  (cytosol)
   Genes: WP_041496409.1

52. Fatty-acyl-ACP hydrolase (FA141ACPHi), EC 3.1.2.14
   H2O + Cis-tetradec-7-enoyl-[acyl-carrier protein] (n-C14:1) => Acyl carrier protein + H+ + Tetradecenoate (n-C14:1)  (cytosol)
   Genes: WP_041497702.1

53. Fatty-acyl-ACP hydrolase (FA160ACPHi), EC 3.1.2.14
   H2O + Palmitoyl-ACP (n-C16:0ACP) => Acyl carrier protein + H+ + Hexadecanoate (n-C16:0)  (cytosol)
   Genes: WP_041497702.1

54. Enoyl-[acyl-carrier-protein] reductase (NADPH) (n-C16:0) (EAR160y), EC 1.3.1.10
   H+ + NADPH + Trans-Hexadec-2-enoyl-[acyl-carrier protein] => NADP+ + Palmitoyl-ACP (n-C16:0ACP)  (cytosol)
   Genes: WP_041496409.1

55. Enoyl-[acyl-carrier-protein] reductase (NADPH) (n-C14:0) (EAR140y), EC 2.3.1.86
   H+ + NADPH + Trans-Tetradec-2-enoyl-[acyl-carrier protein] => Myristoyl-ACP (n-C14:0ACP) + NADP+  (cytosol)
   Genes: WP_041496409.1

56. Enoyl-[acyl-carrier-protein] reductase (NADPH) (n-C12:0) (EAR120y), EC 2.3.1.86
   H+ + NADPH + Trans-Dodec-2-enoyl-[acyl-carrier protein] => Dodecanoyl-ACP (n-C12:0ACP) + NADP+  (cytosol)
   Genes: WP_041496409.1

57. Enoyl-[acyl-carrier-protein] reductase (NADPH) (n-C10:0) (EAR100y), EC 2.3.1.86
   H+ + NADPH + Trans-Dec-2-enoyl-[acyl-carrier protein] => Decanoyl-ACP (n-C10:0ACP) + NADP+  (cytosol)
   Genes: WP_041496409.1

58. Trans-2-decenoyl-ACP isomerase (T2DECAI)
   Trans-Dec-2-enoyl-[acyl-carrier protein] <=> Cis-dec-3-enoyl-[acyl-carrier protein] (n-C10:1)  (cytosol)

59. 3-oxoacyl-[acyl-carrier-protein] synthase (n-C12:1) (3OAS121), EC 2.3.1.41
   Cis-dec-3-enoyl-[acyl-carrier protein] (n-C10:1) + H+ + Malonyl-[acyl-carrier protein] => 3-oxo-cis-dodec-5-enoyl-[acyl-carrier protein] + Acyl carrier protein + CO2  (cytosol)
   Genes: WP_041495307.1 or WP_041496807.1 or WP_041496812.1 or WP_041497443.1

60. 3-oxoacyl-[acyl-carrier-protein] reductase (n-C12:1) (3OAR121), EC 1.1.1.100
   3-oxo-cis-dodec-5-enoyl-[acyl-carrier protein] + H+ + NADPH => (R)-3-hydroxy-cis-dodec-5-enoyl-[acyl-carrier protein] + NADP+  (cytosol)
   Genes: WP_041496065.1 or WP_041496727.1 or WP_041497257.1 or WP_041497282.1

61. 3-hydroxyacyl-[acyl-carrier-protein] dehydratase (n-C12:1) (3HAD121), EC 4.2.1.61
   (R)-3-hydroxy-cis-dodec-5-enoyl-[acyl-carrier protein] => H2O + Trans-3-cis-5-dodecenoyl-[acyl-carrier protein]  (cytosol)
   Genes: WP_041496810.1

62. Enoyl-[acyl-carrier-protein] reductase (NADH) (n-C12:1) (EAR121x), EC 1.3.1.9
   H+ + NADH + Trans-3-cis-5-dodecenoyl-[acyl-carrier protein] => Cis-dodec-5-enoyl-[acyl-carrier protein] (n-C12:1) + NAD+  (cytosol)
   Genes: WP_041494814.1 or WP_041496409.1

63. 3-oxoacyl-[acyl-carrier-protein] synthase (n-C14:1) (3OAS141), EC 2.3.1.41
   Cis-dodec-5-enoyl-[acyl-carrier protein] (n-C12:1) + H+ + Malonyl-[acyl-carrier protein] => 3-oxo-cis-myristol-7-eoyl-[acyl-carrier protein] + Acyl carrier protein + CO2  (cytosol)
   Genes: WP_041495307.1 or WP_041496807.1 or WP_041496812.1 or WP_041497443.1

64. 3-oxoacyl-[acyl-carrier-protein] reductase (n-C14:1) (3OAR141), EC 1.1.1.100
   3-oxo-cis-myristol-7-eoyl-[acyl-carrier protein] + H+ + NADPH => (R)-3-hydroxy-cis-myristol-7-eoyl-[acyl-carrier protein] + NADP+  (cytosol)
   Genes: WP_041496065.1 or WP_041496727.1 or WP_041497257.1 or WP_041497282.1

65. 3-hydroxyacyl-[acyl-carrier-protein] dehydratase (n-C14:1) (3HAD141), EC 4.2.1.61
   (R)-3-hydroxy-cis-myristol-7-eoyl-[acyl-carrier protein] => H2O + Trans-3-cis-7-myristoleoyl-[acyl-carrier protein]  (cytosol)
   Genes: WP_041496810.1

66. Enoyl-[acyl-carrier-protein] reductase (NADH) (n-C14:1) (EAR141x), EC 1.3.1.9
   H+ + NADH + Trans-3-cis-7-myristoleoyl-[acyl-carrier protein] => NAD+ + Cis-tetradec-7-enoyl-[acyl-carrier protein] (n-C14:1)  (cytosol)
   Genes: WP_041494814.1 or WP_041496409.1

67. Enoyl-[acyl-carrier-protein] reductase (NADPH) (n-C14:1) (EAR141y), EC 1.3.1.10
   H+ + NADPH + Trans-3-cis-7-myristoleoyl-[acyl-carrier protein] => NADP+ + Cis-tetradec-7-enoyl-[acyl-carrier protein] (n-C14:1)  (cytosol)
   Genes: WP_041496409.1

68. Enoyl-[acyl-carrier-protein] reductase (NADPH) (n-C12:1) (EAR121y), EC 1.3.1.10
   H+ + NADPH + Trans-3-cis-5-dodecenoyl-[acyl-carrier protein] => Cis-dodec-5-enoyl-[acyl-carrier protein] (n-C12:1) + NADP+  (cytosol)
   Genes: WP_041496409.1

69. Enoyl-[acyl-carrier-protein] reductase (NADPH) (n-C8:0) (EAR80y), EC 2.3.1.86
   H+ + NADPH + Trans-Oct-2-enoyl-[acyl-carrier protein] => NADP+ + Octanoyl-ACP (n-C8:0ACP)  (cytosol)
   Genes: WP_041496409.1

70. Enoyl-[acyl-carrier-protein] reductase (NADPH) (n-C6:0) (EAR60y), EC 2.3.1.86
   H+ + NADPH + Trans-Hex-2-enoyl-[acyl-carrier protein] => Hexanoyl-ACP (n-C6:0ACP) + NADP+  (cytosol)
   Genes: WP_041496409.1

71. Enoyl-[acyl-carrier-protein] reductase (NADPH) (n-C4:0) (EAR40y), EC 2.3.1.86
   But-2-enoyl-[acyl-carrier protein] + H+ + NADPH => Butyryl-ACP (n-C4:0ACP) + NADP+  (cytosol)
   Genes: WP_041496409.1

72. D-alanine-D-alanine ligase (reversible) (ALAALAr), EC 6.3.2.4
   2 D-Alanine + ATP <=> ADP + D-Alanyl-D-alanine + H+ + Phosphate  (cytosol)
   Genes: WP_041495004.1

73. UDP-N-acetylmuramoyl-L-alanyl-D-glutamyl-meso-2,6-diaminopimeloyl-D-alanyl-D-alanine synthetase (UGMDDS), EC 6.3.2.10
   D-Alanyl-D-alanine + ATP + UDP-N-acetylmuramoyl-L-alanyl-D-gamma-glutamyl-meso-2,6-diaminopimelate => ADP + H+ + Phosphate + UDP-N-acetylmuramoyl-L-alanyl-D-glutamyl-meso-2,6-diaminopimeloyl-D-alanyl-D-alanine  (cytosol)
   Genes: WP_041496057.1

74. Phospho-N-acetylmuramoyl-pentapeptide-transferase (meso-2,6-diaminopimelate) (PAPPT3), EC 2.7.8.13
   Undecaprenyl phosphate + UDP-N-acetylmuramoyl-L-alanyl-D-glutamyl-meso-2,6-diaminopimeloyl-D-alanyl-D-alanine => Undecaprenyl-diphospho-N-acetylmuramoyl-L-alanyl-D-glutamyl-meso-2,6-diaminopimeloyl-D-alanyl-D-alanine + UMP  (cytosol)
   Genes: WP_041495065.1

75. UDP-N-acetylglucosamine-N-acetylmuramyl-(pentapeptide)pyrophosphoryl-undecaprenol N-acetylglucosamine transferase (UAGPT3), EC 2.4.1.227
   UDP-N-acetyl-D-glucosamine + Undecaprenyl-diphospho-N-acetylmuramoyl-L-alanyl-D-glutamyl-meso-2,6-diaminopimeloyl-D-alanyl-D-alanine => H+ + Undecaprenyl-diphospho-N-acetylmuramoyl-(N-acetylglucosamine)-L-ala-D-glu-meso-2,6-diaminopimeloyl-D-ala-D-ala + UDP  (cytosol)
   Genes: WP_041495062.1

76. Fatty-acid-CoA thioesterase (tetradecanoate) (FACOAE140), EC 3.1.2.2
   H2O + Tetradecanoyl-CoA (n-C14:0CoA) => CoA + H+ + Tetradecanoate (n-C14:0)  (cytosol)
   Genes: WP_041495453.1

77. Fatty-acid-CoA thioesterase (hexadecanoate) (FACOAE160), EC 3.1.2.22
   H2O + Palmitoyl-CoA (n-C16:0CoA) => CoA + H+ + Hexadecanoate (n-C16:0)  (cytosol)
   Genes: WP_041495453.1

78. Fatty-acid-CoA ligase (dodecanoate transport via vectoral Co-A coupling) (FACOAL120t2pp)
   ATP [cytosol] + CoA [cytosol] + Dodecanoate (n-C12:0) [periplasm] + H+ [periplasm] => AMP [cytosol] + Dodecanoyl-CoA (n-C12:0CoA) [cytosol] + H+ [cytosol] + Diphosphate [cytosol]

79. Fatty-acid-CoA ligase (tetradecenoate transport via vectoral Co-A coupling) (FACOAL141t2pp)
   ATP [cytosol] + CoA [cytosol] + H+ [periplasm] + Tetradecenoate (n-C14:1) [periplasm] => AMP [cytosol] + H+ [cytosol] + Diphosphate [cytosol] + Tetradecenoyl-CoA (n-C14:1CoA) [cytosol]

80. Fatty-acid-CoA ligase (hexadecenoate transport via vectoral Co-A coupling) (FACOAL161t2pp)
   ATP [cytosol] + CoA [cytosol] + H+ [periplasm] + Hexadecenoate (n-C16:1) [periplasm] => AMP [cytosol] + H+ [cytosol] + Hexadecenoyl-CoA (n-C16:1CoA) [cytosol] + Diphosphate [cytosol]

81. Fatty-acid-CoA thioesterase (hexadecenoate) (FACOAE161)
   H2O + Hexadecenoyl-CoA (n-C16:1CoA) => CoA + H+ + Hexadecenoate (n-C16:1)  (cytosol)
   Genes: WP_041495453.1

82. Fatty-acid-CoA ligase (octadecanoate transport via vectoral Co-A coupling) (FACOAL180t2pp)
   ATP [cytosol] + CoA [cytosol] + H+ [periplasm] + Octadecanoate (n-C18:0) [periplasm] => AMP [cytosol] + H+ [cytosol] + Diphosphate [cytosol] + Stearoyl-CoA (n-C18:0CoA) [cytosol]

83. Fatty-acid-CoA ligase (octadecenoate transport via vectoral Co-A coupling) (FACOAL181t2pp)
   ATP [cytosol] + CoA [cytosol] + H+ [periplasm] + Octadecenoate (n-C18:1) [periplasm] => AMP [cytosol] + H+ [cytosol] + Octadecenoyl-CoA (n-C18:1CoA) [cytosol] + Diphosphate [cytosol]

84. Glucosamine-1-phosphate N-acetyltransferase (G1PACT), EC 2.3.1.157
   Acetyl-CoA + D-Glucosamine 1-phosphate => N-Acetyl-D-glucosamine 1-phosphate + CoA + H+  (cytosol)
   Genes: WP_041497248.1

85. UDP-N-acetylglucosamine diphosphorylase (UAGDP), EC 2.7.7.23
   N-Acetyl-D-glucosamine 1-phosphate + H+ + UTP => Diphosphate + UDP-N-acetyl-D-glucosamine  (cytosol)
   Genes: WP_041497248.1

86. UDP-N-acetylglucosamine 1-carboxyvinyltransferase (UAGCVT), EC 2.5.1.7
   Phosphoenolpyruvate + UDP-N-acetyl-D-glucosamine => Phosphate + UDP-N-acetyl-3-O-(1-carboxyvinyl)-D-glucosamine  (cytosol)
   Genes: WP_041496953.1

87. UDP-N-acetylenolpyruvoylglucosamine reductase (UAPGR), EC 1.3.1.98
   H+ + NADPH + UDP-N-acetyl-3-O-(1-carboxyvinyl)-D-glucosamine => NADP+ + UDP-N-acetylmuramate  (cytosol)
   Genes: WP_041495021.1

88. UDP-N-acetylmuramoyl-L-alanine synthetase (UAMAS), EC 6.3.2.8
   L-Alanine + ATP + UDP-N-acetylmuramate => ADP + H+ + Phosphate + UDP-N-acetylmuramoyl-L-alanine  (cytosol)
   Genes: WP_041495061.1

89. UDP-N-acetylmuramoyl-L-alanyl-D-glutamate synthetase (UAMAGS), EC 6.3.2.9
   ATP + D-Glutamate + UDP-N-acetylmuramoyl-L-alanine => ADP + H+ + Phosphate + UDP-N-acetylmuramoyl-L-alanyl-D-glutamate  (cytosol)
   Genes: WP_041495064.1

90. UDP-N-acetylmuramoyl-L-alanyl-D-glutamyl-meso-2,6-diaminopimelate synthetase (UAAGDS), EC 6.3.2.13
   Meso-2,6-Diaminoheptanedioate + ATP + UDP-N-acetylmuramoyl-L-alanyl-D-glutamate => ADP + H+ + Phosphate + UDP-N-acetylmuramoyl-L-alanyl-D-gamma-glutamyl-meso-2,6-diaminopimelate  (cytosol)
   Genes: WP_041495066.1

91. Alpha-D-glucose cytidylyltransferase (G1PCTYT), EC 2.7.7.33
   CTP + D-Glucose 1-phosphate + H+ <=> Diphosphate + CDP-glucose  (cytosol)

92. CDP glucose 4 6 dehydratase (CDPGLC46DH), EC 4.2.1.45
   CDP-glucose => H2O + CDP-4-dehydro-6-deoxy-D-glucose  (cytosol)

93. CDP 4 dehydro 6 deoxyglucose reductase (CDP4D6DGLCRx)
   H+ + NADH + CDP-4-dehydro-6-deoxy-D-glucose => H2O + NAD+ + CDP-4-dehydro-3-6-dideoxy-D-glucose  (cytosol)

94. CDP abequose synthase (CDPABEQS)
   H+ + NADH + CDP-4-dehydro-3-6-dideoxy-D-glucose => NAD+ + CDP-abequose  (cytosol)

95. Abequosyl transferase (UDCPAT)
   CDP-abequose + Undecaprenyl diphosphate galactose-rhamnose-mannose => CDP + H+ + Undecaprenyl diphosphate galactose-rhamnose-mannose-abequose  (cytosol)

96. O-antigen Acetyl-Transferase (OACT)
   Acetyl-CoA + Undecaprenyl diphosphate galactose-rhamnose-mannose-abequose => CoA + Undecaprenyl diphosphate galactose-rhamnose-mannose-abequose-acetyl  (cytosol)

97. Glucose-1-phosphate thymidylyltransferase (G1PTT), EC 2.7.7.24
   DTTP + D-Glucose 1-phosphate + H+ => DTDPglucose + Diphosphate  (cytosol)
   Genes: WP_041496015.1 or WP_041497266.1

98. DTDPglucose 4,6-dehydratase (TDPGDH), EC 4.2.1.46
   DTDPglucose => DTDP-4-dehydro-6-deoxy-D-glucose + H2O  (cytosol)
   Genes: WP_041495813.1 or WP_041496279.1 or WP_052476985.1

99. DTDP-4-dehydrorhamnose 3,5-epimerase (TDPDRE), EC 5.1.3.13
   DTDP-4-dehydro-6-deoxy-D-glucose => DTDP-4-dehydro-6-deoxy-L-mannose  (cytosol)
   Genes: WP_041497265.1

100. DTDP-4-dehydrorhamnose reductase (TDPDRR), EC 1.1.1.133
   DTDP-4-dehydro-6-deoxy-L-mannose + H+ + NADPH => DTDP-L-rhamnose + NADP+  (cytosol)
   Genes: WP_041495557.1

101. Rhamnosyl transferase (UDCPRT)
   DTDP-L-rhamnose + Undecaprenyl diphosphate galactose => DTDP + H+ + Undecaprenyl diphosphate galactose-rhamnose  (cytosol)

102. Mannosyl transferase (UDCPMT)
   GDP-D-mannose + Undecaprenyl diphosphate galactose-rhamnose => GDP + H+ + Undecaprenyl diphosphate galactose-rhamnose-mannose  (cytosol)

103. UTP-glucose-1-phosphate uridylyltransferase (irreversible) (GALUi), EC 2.7.7.9
   D-Glucose 1-phosphate + H+ + UTP => Diphosphate + UDPglucose  (cytosol)
   Genes: WP_041495456.1

104. UDPglucose 6-dehydrogenase (UDPGD), EC 1.1.1.22
   H2O + 2 NAD+ + UDPglucose => 3 H+ + 2 NADH + UDP-D-glucuronate  (cytosol)
   Genes: WP_041497268.1

105. Glutamine-fructose-6-phosphate transaminase (GF6PTA), EC 2.6.1.16
   D-Fructose 6-phosphate + L-Glutamine => D-Glucosamine 6-phosphate + L-Glutamate  (cytosol)
   Genes: WP_041495434.1

106. Phosphoglucosamine mutase (PGAMT), EC 5.4.2.10
   D-Glucosamine 1-phosphate <=> D-Glucosamine 6-phosphate  (cytosol)

107. Glutamate racemase (GLUR), EC 5.1.1.3
   D-Glutamate <=> L-Glutamate  (cytosol)
   Genes: WP_041495722.1

108. Undecaprenyl-diphosphatase (UDCPDP)
   H2O + Undecaprenyl diphosphate => H+ + Phosphate + Undecaprenyl phosphate  (cytosol)
   Genes: WP_041495388.1 or WP_041495843.1 or WP_041496307.1

109. Undecaprenol-phosphate galactosephosphotransferase (UDCPGT)
   2 H+ + Undecaprenyl phosphate + UDPgalactose => UMP + Undecaprenyl diphosphate galactose  (cytosol)

110. Undecaprenyl phosphate 4-amino-4-deoxy L-arabinose synthase (UPLA4NT)
   Undecaprenyl phosphate + Uridine 5''-diphospho-{beta}-4-deoxy-4-amino-L-arabinose => Undecaprenyl phosphate-4-amino-4-deoxy-L-arabinose + UDP  (cytosol)
   Genes: WP_041497110.1

111. GDP-mannose phyrophosphatase (GDPMNP), EC 3.6.1.21
   GDP-D-mannose + H2O => GMP + 2 H+ + D-Mannose 1-phosphate  (cytosol)
   Genes: WP_041496632.1

112. Mannose-1-phosphate guanylyltransferase (GDP) (MAN1PT2), EC 2.7.7.22
   GDP + H+ + D-Mannose 1-phosphate => GDP-D-mannose + Phosphate  (cytosol)
   Genes: WP_041497264.1 or WP_041497306.1